L-phenylalanine biosynthesis in Geodermatophilus tzadiensis

Class: Amino-acid biosynthesis. Proteins placed by automatic annotation (unreviewed entries).

Sub-pathway: phenylpyruvate from prephenate
Step 1 of 1: prephenate dehydratase (EC 4.2.1.51). Genes: pheA (LY71_11653, A0A2T0TFF0)
  prephenate + H(+) = 3-phenylpyruvate + CO2 + H2O [RHEA:21648]
